Organism: Acer truncatum
Source: MapMan bin assignment (PLAZA 5.0)

Genes assigned to this bin (4):
Atru.chr10.105, Atru.chr10.106, Atru.chr10.123, Atru.chr10.124

MapMan bin: Vesicle trafficking > Golgi-ER retrograde trafficking > vesicle tethering > COG tethering complex > component COG1
Identifier: 22.2.3.1.1
Parent bin: Vesicle trafficking > Golgi-ER retrograde trafficking > vesicle tethering > COG tethering complex
